Organism: Avicennia marina
Source: MapMan bin assignment (PLAZA 5.0)

Genes assigned to this bin (2):
- MSTRG.13378
- MSTRG.606

MapMan bin: Vesicle trafficking > post-Golgi trafficking > clathrin coated vesicle (CCV) machinery > AP-1 trans-Golgi network cargo adaptor complex > large subunit gamma (AP1G)
Identifier: 22.3.1.2.1
Parent bin: Vesicle trafficking > post-Golgi trafficking > clathrin coated vesicle (CCV) machinery > AP-1 trans-Golgi network cargo adaptor complex
